# RNA processing > RNA modification > N6-threonylcarbamoylation > KEOPS/EKC threonylcarbamoyl-AMP synthase complex > component PCC1

Organism: Zea mays
Source: MapMan bin assignment (PLAZA 5.0)

Genes assigned to this bin (1):
- LOC100276896 (uncharacterized LOC100276896)

Identifier: 16.5.2.2.4
Parent bin: RNA processing > RNA modification > N6-threonylcarbamoylation > KEOPS/EKC threonylcarbamoyl-AMP synthase complex
